One subsystem of 16bestgem Fistulifera solaris, a genome-scale metabolic model of Fistulifera solaris: 5 reactions and 30 genes.

1. uroporphyrinogen decarboxylase
   uroporphyrinogen-III + 4 H+ -> coproporphyrinogen III + 4 CO2  (cytosol)
   Genes: (FisN_8Hh243 and FisN_8Lh243) or (FisN_16Lh066 and FisN_16Hh066) or (FisN_8Lh174 and FisN_8Hh174) or (FisN_18Lh226 and FisN_18Hh226)

2. coproporphyrinogen III oxidase
   coproporphyrinogen III + dioxygen + 2 H+ -> protoporphyrinogen IX + 2 CO2 + 2 H2O  (cytosol)
   Genes: (FisN_41Hh008 and FisN_41Lh008) or (FisN_2Lh337 and FisN_23Hh056 and FisN_2Hh337 and FisN_23Lh056) or (FisN_41Hh008 and FisN_41Lh008 and FisN_2Lh337 and FisN_2Hh337 and FisN_23Hh056 and FisN_23Lh056) or (FisN_2Lh337 and FisN_2Hh337) or (FisN_1Lh242 and FisN_1Hh242)

3. protoporphyrinogen/coproporphyrinogen III oxidase
   protoporphyrinogen IX + 3 dioxygen -> protoporphyrin IX + 3 hydrogen peroxide  (cytosol)
   Genes: (FisN_7Hh316 and FisN_7Lh316) or (FisN_23Hh049 and FisN_23Lh049) or (FisN_23Hh050 and FisN_23Lh050)

4. magnesium chelatase subunit D
   ATP + protoporphyrin IX + Mg2+ + H2O -> 3 H+ + Mg-protoporphyrin + phosphate + ADP  (cytosol)
   Genes: (FisN_10Hh051 and FisN_10Lh051) or (FisN_1Hh084 and FisN_1Lh084) or (FisN_10Lh272 and FisN_10Hh272)

5. magnesium-protoporphyrin O-methyltransferase
   S-adenosyl-L-methionine + Mg-protoporphyrin -> S-adenosyl-L-homocysteine + magnesium-protoporphyrin IX 13-monomethyl ester  (cytosol)
   Genes: FisN_7Hh133 and FisN_7Lh133

Subsystem: 3,8-divinyl-chlorophyllide a biosynthesis III (aerobic, light independent)